Pathway: Glycerolipid metabolism - Streptomyces durmitorensis
KEGG pathway sdur00561
Organism: Streptomyces durmitorensis (Prokaryotes > Bacteria > Actinomycetota > Streptomyces)
Derived from the reference map by orthology, which does not show that the pathway is active here.
Class: Metabolism > Lipid metabolism

Acylglycerol degradation (module M00098, partly present)
1. Triacylglycerol => 1,2-Diacyl-sn-glycerol. Triacylglycerol + H2O <=> 1,2-Diacyl-sn-glycerol + Fatty acid (R02250, EC 3.1.1.3). Catalysed by triacylglycerol lipase: M4V62_07160.
2. 1,2-Diacyl-sn-glycerol => 1-Acylglycerol. 1,2-Diacyl-sn-glycerol + H2O <=> 1-Acylglycerol + Fatty acid (R02687, EC 3.1.1.3). Catalysed by triacylglycerol lipase: M4V62_07160.
3. 1-Acylglycerol => Glycerol. Reaction R01351. No gene is listed for this step.

Further reactions
* 1-Acyl-sn-glycerol 3-phosphate => Phosphatidate. Phosphatidate + CoA <=> 1-Acyl-sn-glycerol 3-phosphate + Acyl-CoA (R02241, EC 2.3.1.51). Catalysed by 1-acyl-sn-glycerol-3-phosphate acyltransferase: M4V62_04770, M4V62_30470, M4V62_32775, M4V62_34225.
* 1,2-Diacyl-sn-glycerol => Triacylglycerol. Triacylglycerol + CoA <=> 1,2-Diacyl-sn-glycerol + Acyl-CoA (R02251, EC 2.3.1.20). Catalysed by wax synthase / diacylglycerol O-acyltransferase: M4V62_05830.
* sn-Glycerol 3-phosphate => Glycerol. sn-Glycerol 3-phosphate + H2O <=> Glycerol + Orthophosphate (R00841, EC 3.1.3.21). Catalysed by glycerol-1-phosphatase: M4V62_32590.
* Glycerol => sn-Glycerol 3-phosphate. ATP + Glycerol <=> ADP + sn-Glycerol 3-phosphate (R00847, EC 2.7.1.30). Catalysed by glycerol kinase: glpK (M4V62_35165), glpK (M4V62_33705).
* 1,2-Diacyl-sn-glycerol => Phosphatidate. ATP + 1,2-Diacyl-sn-glycerol <=> ADP + Phosphatidate (R02240, EC 2.7.1.107). Catalysed by diacylglycerol kinase (ATP): M4V62_33855.
* Digalactosyl-diacylglycerol => 1,2-Diacyl-3-beta-D-galactosyl-sn-glycerol. Digalactosyl-diacylglycerol + H2O <=> 1,2-Diacyl-3-beta-D-galactosyl-sn-glycerol + D-Galactose (R04470, EC 3.2.1.22). Catalysed by alpha-galactosidase: M4V62_38290; alpha-galactosidase: M4V62_36785, M4V62_41160, M4V62_07565.
* Glycerone => Glycerone phosphate. Phosphoenolpyruvate + Glycerone <=> Pyruvate + Glycerone phosphate (R01012, EC 2.7.1.121). Catalysed by phosphoenolpyruvate---glycerone phosphotransferase subunit DhaK: dhaK (M4V62_37600); phosphoenolpyruvate---glycerone phosphotransferase subunit DhaL: dhaL (M4V62_37595).
* D-Glyceraldehyde <=> D-Glycerate. D-Glyceraldehyde + NAD+ + H2O <=> D-Glycerate + NADH + H+ (R01752, EC 1.2.1.3). Catalysed by aldehyde dehydrogenase (NAD+): M4V62_36135, M4V62_40005, M4V62_17155, M4V62_20090, M4V62_29245, M4V62_33220.
* D-Glycerate => 2-Phospho-D-glycerate. D-Glycerate + ATP <=> 2-Phospho-D-glycerate + ADP (R08572, EC 2.7.1.165). Catalysed by glycerate 2-kinase: M4V62_09230, M4V62_30355.
* Glycerol <=> D-Glyceraldehyde. Glycerol + NADP+ <=> D-Glyceraldehyde + NADPH + H+ (R01041, EC 1.1.1.2). Catalysed by alcohol dehydrogenase (NADP+): M4V62_41145, M4V62_13160, M4V62_17000.

Compounds on the reference map, across all species
UDP-glucose; Acyl-CoA; sn-Glycerol 3-phosphate; D-Glucose 1-phosphate; Glycerone phosphate; Glycerol; Fatty acid; Acyl-[acyl-carrier protein]; Glycerone; 3-Phospho-D-glycerate; D-Glycerate; Phosphatidate; Triacylglycerol; D-Glyceraldehyde; 2-Phospho-D-glycerate; 1,2-Diacyl-sn-glycerol; 1-Acyl-sn-glycerol 3-phosphate; 3-Hydroxypropanal; 1-Acylglycerol; Acyl phosphate; Propane-1,3-diol; 1,2-Diacyl-3-beta-D-galactosyl-sn-glycerol; 3-D-Glucosyl-1,2-diacylglycerol; 2-Acyl-3-O-(beta-D-galactosyl)-sn-glycerol; 1,2-Diacyl-3-[3-(alpha-D-N-acetylneuraminyl)-beta-D-galactosyl]-sn-glycerol; 3-beta-D-Galactosyl-sn-glycerol; Digalactosyl-diacylglycerol; Acyl1-monogalactosyl-diacylglycerol; Diglucosyldiacylglycerol; Glycerophosphoglycoglycerolipid; Lipoteichoic acid; 1,2-Diacyl-3-alpha-D-glucosyl-sn-glycerol; alpha-Kojibiosyldiacylglycerol; UDP-6-sulfoquinovose; Sulfoquinovosyldiacylglycerol; Glycerophosphoglycoglycerolipid; Lipoteichoic acid; 1,2-Diacyl-3-O-[beta-D-galactosyl-(1->6)-beta-D-galactosyl]-sn-glycerol

Related pathways
* Glycolysis / Gluconeogenesis; Fatty acid degradation; Glycerophospholipid metabolism
